YARS2: predicted functional interactions
Reactome functional interaction network. Organism: Homo sapiens.

YARS2 has a predicted functional interaction (classifier score) with AARS2 (0.93), DARS2 (0.95), EARS2 (0.94), GATB (0.95), GFM1 (0.91), IARS2 (0.92), LARS2 (0.89), METTL17 (0.90), MRPL12 (0.93), MRPL13 (0.88), MRPL2 (0.90), NARS2 (0.93), PARS2 (0.94), QRSL1 (0.91), RARS2 (0.96), TARS2 (0.94), TSFM (0.89), YARS1 (0.96).